Organism: Ophiostoma piceae UAMH 11346. Proteins placed by automatic annotation (unreviewed entries).

Sub-pathway: glutathione from L-cysteine and L-glutamate
Step 1 of 2: glutamate--cysteine ligase (EC 6.3.2.2). Genes: F503_08729 (S3CR52)
  L-cysteine + L-glutamate + ATP = gamma-L-glutamyl-L-cysteine + ADP + phosphate + H(+) [RHEA:13285]
Step 2 of 2: glutathione synthase (EC 6.3.2.3). Genes: F503_07936 (S3D208)
  gamma-L-glutamyl-L-cysteine + glycine + ATP = glutathione + ADP + phosphate + H(+) [RHEA:13557]

Not placed at a step:
Other members. Genes: F503_04965 (S3D8S1)

Pathway: glutathione biosynthesis (sulfur metabolism) in Ophiostoma piceae UAMH 11346.
